Organism: Brassica rapa
Source: MapMan bin assignment (PLAZA 5.0)

Genes assigned to this bin (1):
- BraA03t11989Z

MapMan bin: RNA biosynthesis > RNA polymerase II-dependent transcription > transcription elongation > ELONGATOR transcription elongation complex > component ELP3
Identifier: 15.3.5.2.3
Parent bin: RNA biosynthesis > RNA polymerase II-dependent transcription > transcription elongation > ELONGATOR transcription elongation complex
